A KEGG organism pathway
Organism: Thermodesulfatator indicus (Prokaryotes > Bacteria > Thermodesulfobacteriota > Thermodesulfatator)
Derived from the reference map by orthology, which does not show that the pathway is active here.

## Reaction sequence 1
1) Phosphatidate => CDP-diacylglycerol. CTP + Phosphatidate <=> Diphosphate + CDP-diacylglycerol (R01799, EC 2.7.7.41). Catalysed by phosphatidate cytidylyltransferase: Thein_2090.
2) CDP-diacylglycerol => Phosphatidylserine. CDP-diacylglycerol + L-Serine <=> CMP + Phosphatidylserine (R01800, EC 2.7.8.8). Catalysed by CDP-diacylglycerol---serine O-phosphatidyltransferase: Thein_0537.
3) Phosphatidylserine => Phosphatidylethanolamine. Phosphatidylserine <=> Phosphatidylethanolamine + CO2 (R02055, EC 4.1.1.65). Catalysed by phosphatidylserine decarboxylase: Thein_0536.

## Further reactions
  sn-Glycero-3-phosphocholine => sn-Glycerol 3-phosphate + Choline. sn-Glycero-3-phosphocholine + H2O <=> Choline + sn-Glycerol 3-phosphate (R01030, EC 3.1.4.46). Catalysed by glycerophosphoryl diester phosphodiesterase: Thein_0678.
  sn-Glycerol 3-phosphate <=> Glycerone phosphate. sn-Glycerol 3-phosphate + NAD+ <=> Glycerone phosphate + NADH + H+ (R00842, EC 1.1.1.94). Catalysed by glycerol-3-phosphate dehydrogenase (NAD(P)+): Thein_1568.
  1-Acyl-sn-glycerol 3-phosphate => Phosphatidate. Phosphatidate + CoA <=> 1-Acyl-sn-glycerol 3-phosphate + Acyl-CoA (R02241, EC 2.3.1.51). Catalysed by 1-acyl-sn-glycerol-3-phosphate acyltransferase: Thein_0261.
  sn-Glycerol 3-phosphate <=> Glycerone phosphate. sn-Glycerol 3-phosphate + NADP+ <=> Glycerone phosphate + NADPH + H+ (R00844, EC 1.1.1.94). Catalysed by glycerol-3-phosphate dehydrogenase (NAD(P)+): Thein_1568.
  sn-Glycerol 3-phosphate => 1-Acyl-sn-glycerol 3-phosphate. Acyl phosphate + sn-Glycerol 3-phosphate <=> 1-Acyl-sn-glycerol 3-phosphate + Orthophosphate (R12241, EC 2.3.1.275). Catalysed by acyl phosphate:glycerol-3-phosphate acyltransferase: Thein_1389.
  sn-Glycero-3-phosphoethanolamine => Ethanolamine + sn-Glycerol 3-phosphate. sn-Glycero-3-phosphoethanolamine + H2O <=> Ethanolamine + sn-Glycerol 3-phosphate (R01470, EC 3.1.4.46). Catalysed by glycerophosphoryl diester phosphodiesterase: Thein_0678.
  Phosphatidylglycerophosphate => Phosphatidylglycerol. Phosphatidylglycerophosphate + H2O <=> Phosphatidylglycerol + Orthophosphate (R02029, EC 3.1.3.27). Catalysed by phosphatidylglycerophosphatase A: Thein_0915.
  CDP-diacylglycerol + Phosphatidylglycerol => Cardiolipin. Phosphatidylglycerol + CDP-diacylglycerol <=> Cardiolipin + CMP (R02030, EC 2.7.8.41). Catalysed by cardiolipin synthase (CMP-forming): Thein_0846.

Name of this pathway: Glycerophospholipid metabolism - Thermodesulfatator indicus
KEGG pathway tid00564
Class: Metabolism > Lipid metabolism

## Modules complete in this genome
  Phosphatidylethanolamine (PE) biosynthesis, PA => PS => PE (M00093)
